ecModel (Yeast-Species-GEMs, ec_Lachancea_thermotolerans_GEM): Biosynthesis of secondary metabolites (part 4 of 6)
Organism: Lachancea thermotolerans
937 reactions and 260 genes.

499. 1-acyl-sn-glycerol-3-phosphate acyltransferase (1-16:1, 2-18:1), ER membrane (No2) (r_2335No2)
   0.0037037 prot_C5DNA5 [cytoplasm] + pmet_r_2335 [endoplasmic reticulum membrane] → coenzyme A [endoplasmic reticulum membrane] + phosphatidate (1-16:1, 2-18:1) [endoplasmic reticulum membrane]
   Genes: C5DNA5_LACTC

500. glycerol-3-phosphate acyltransferase (18:1), ER membrane (r_2311), EC 2.3.1.15, 2.3.1.42
   oleoyl-CoA + glycerol 3-phosphate → coenzyme A + 1-acyl-sn-glycerol 3-phosphate (18:1)  (endoplasmic reticulum membrane)
   Genes: C5DJK4_LACTC or C5DHV5_LACTC

501. 1-acyl-sn-glycerol-3-phosphate acyltransferase (1-18:1, 2-16:1), ER membrane (r_2338), EC 2.3.1.23, 2.3.1.51
   palmitoleoyl-CoA(4-) + 1-acyl-sn-glycerol 3-phosphate (18:1) → coenzyme A + phosphatidate (1-18:1, 2-16:1)  (endoplasmic reticulum membrane)
   Genes: C5DNA5_LACTC

502. 1-acyl-sn-glycerol-3-phosphate acyltransferase (1-18:1, 2-18:1), ER membrane (arm) (arm_r_2339)
   oleoyl-CoA + 1-acyl-sn-glycerol 3-phosphate (18:1) → pmet_r_2339  (endoplasmic reticulum membrane)
   Genes: C5DFB6_LACTC or C5DNA5_LACTC

503. 1-acyl-sn-glycerol-3-phosphate acyltransferase (1-18:1, 2-18:1), ER membrane (No1) (r_2339No1)
   0.0037037 prot_C5DFB6 [cytoplasm] + pmet_r_2339 [endoplasmic reticulum membrane] → coenzyme A [endoplasmic reticulum membrane] + phosphatidate (1-18:1, 2-18:1) [endoplasmic reticulum membrane]
   Genes: C5DFB6_LACTC

504. 1-acyl-sn-glycerol-3-phosphate acyltransferase (1-18:1, 2-18:1), ER membrane (No2) (r_2339No2)
   0.0037037 prot_C5DNA5 [cytoplasm] + pmet_r_2339 [endoplasmic reticulum membrane] → coenzyme A [endoplasmic reticulum membrane] + phosphatidate (1-18:1, 2-18:1) [endoplasmic reticulum membrane]
   Genes: C5DNA5_LACTC

505. dihydroxyacetone phosphate acyltransferase (16:1), ER membrane (r_2313), EC 2.3.1.15, 2.3.1.42
   palmitoleoyl-CoA(4-) + dihydroxyacetone phosphate → coenzyme A + acylglycerone phosphate (16:1)  (endoplasmic reticulum membrane)
   Genes: C5DJK4_LACTC or C5DHV5_LACTC

506. dihydroxyacetone phosphate acyltransferase (18:1), ER membrane (r_2315), EC 2.3.1.15, 2.3.1.42
   oleoyl-CoA + dihydroxyacetone phosphate → coenzyme A + acylglycerone phosphate (18:1)  (endoplasmic reticulum membrane)
   Genes: C5DJK4_LACTC or C5DHV5_LACTC

507. glycerol-3-phosphate acyltransferase (16:0), lipid particle (r_2316), EC 2.3.1.15, 2.3.1.42
   glycerol 3-phosphate + palmitoyl-CoA → coenzyme A + 1-acyl-sn-glycerol 3-phosphate (16:0)  (lipid particle)
   Genes: C5DJK4_LACTC or C5DHV5_LACTC

508. 1-acyl-sn-glycerol-3-phosphate acyltransferase (1-16:0, 2-18:1), lipid particle (arm) (arm_r_2340)
   oleoyl-CoA + 1-acyl-sn-glycerol 3-phosphate (16:0) → pmet_r_2340  (lipid particle)
   Genes: C5DFB6_LACTC or C5DJP9_LACTC

509. 1-acyl-sn-glycerol-3-phosphate acyltransferase (1-16:0, 2-18:1), lipid particle (No1) (r_2340No1)
   0.0037037 prot_C5DFB6 [cytoplasm] + pmet_r_2340 [lipid particle] → coenzyme A [lipid particle] + phosphatidate (1-16:0, 2-18:1) [lipid particle]
   Genes: C5DFB6_LACTC

510. 1-acyl-sn-glycerol-3-phosphate acyltransferase (1-16:0, 2-18:1), lipid particle (No2) (r_2340No2)
   pmet_r_2340 [lipid particle] + 0.00015579 prot_C5DJP9 [cytoplasm] → coenzyme A [lipid particle] + phosphatidate (1-16:0, 2-18:1) [lipid particle]
   Genes: C5DJP9_LACTC

511. glycerol-3-phosphate acyltransferase (16:1), lipid particle (r_2317), EC 2.3.1.15, 2.3.1.42
   glycerol 3-phosphate + palmitoleoyl-CoA(4-) → coenzyme A + 1-acyl-sn-glycerol 3-phosphate (16:1)  (lipid particle)
   Genes: C5DJK4_LACTC or C5DHV5_LACTC

512. 1-acyl-sn-glycerol-3-phosphate acyltransferase (1-16:1, 2-18:1), lipid particle (arm) (arm_r_2341)
   oleoyl-CoA + 1-acyl-sn-glycerol 3-phosphate (16:1) → pmet_r_2341  (lipid particle)
   Genes: C5DFB6_LACTC or C5DJP9_LACTC

513. 1-acyl-sn-glycerol-3-phosphate acyltransferase (1-16:1, 2-18:1), lipid particle (No1) (r_2341No1)
   0.0037037 prot_C5DFB6 [cytoplasm] + pmet_r_2341 [lipid particle] → coenzyme A [lipid particle] + phosphatidate (1-16:1, 2-18:1) [lipid particle]
   Genes: C5DFB6_LACTC

514. 1-acyl-sn-glycerol-3-phosphate acyltransferase (1-16:1, 2-18:1), lipid particle (No2) (r_2341No2)
   0.00015579 prot_C5DJP9 [cytoplasm] + pmet_r_2341 [lipid particle] → coenzyme A [lipid particle] + phosphatidate (1-16:1, 2-18:1) [lipid particle]
   Genes: C5DJP9_LACTC

515. glycerol-3-phosphate acyltransferase (18:0), lipid particle (r_2318), EC 2.3.1.15, 2.3.1.42
   glycerol 3-phosphate + stearoyl-CoA → coenzyme A + 1-acyl-sn-glycerol 3-phosphate (18:0)  (lipid particle)
   Genes: C5DJK4_LACTC or C5DHV5_LACTC

516. 1-acyl-sn-glycerol-3-phosphate acyltransferase (1-18:0, 2-18:1), lipid particle (arm) (arm_r_2342)
   oleoyl-CoA + 1-acyl-sn-glycerol 3-phosphate (18:0) → pmet_r_2342  (lipid particle)
   Genes: C5DFB6_LACTC or C5DJP9_LACTC

517. 1-acyl-sn-glycerol-3-phosphate acyltransferase (1-18:0, 2-18:1), lipid particle (No1) (r_2342No1)
   0.0037037 prot_C5DFB6 [cytoplasm] + pmet_r_2342 [lipid particle] → coenzyme A [lipid particle] + phosphatidate (1-18:0, 2-18:1) [lipid particle]
   Genes: C5DFB6_LACTC

518. 1-acyl-sn-glycerol-3-phosphate acyltransferase (1-18:0, 2-18:1), lipid particle (No2) (r_2342No2)
   0.00015579 prot_C5DJP9 [cytoplasm] + pmet_r_2342 [lipid particle] → coenzyme A [lipid particle] + phosphatidate (1-18:0, 2-18:1) [lipid particle]
   Genes: C5DJP9_LACTC

519. glycerol-3-phosphate acyltransferase (18:1), lipid particle (r_2319), EC 2.3.1.15, 2.3.1.42
   glycerol 3-phosphate + oleoyl-CoA → coenzyme A + 1-acyl-sn-glycerol 3-phosphate (18:1)  (lipid particle)
   Genes: C5DJK4_LACTC or C5DHV5_LACTC

520. 1-acyl-sn-glycerol-3-phosphate acyltransferase (1-18:1, 2-18:1), lipid particle (arm) (arm_r_2343)
   oleoyl-CoA + 1-acyl-sn-glycerol 3-phosphate (18:1) → pmet_r_2343  (lipid particle)
   Genes: C5DFB6_LACTC or C5DJP9_LACTC

521. 1-acyl-sn-glycerol-3-phosphate acyltransferase (1-18:1, 2-18:1), lipid particle (No1) (r_2343No1)
   0.0037037 prot_C5DFB6 [cytoplasm] + pmet_r_2343 [lipid particle] → coenzyme A [lipid particle] + phosphatidate (1-18:1, 2-18:1) [lipid particle]
   Genes: C5DFB6_LACTC

522. 1-acyl-sn-glycerol-3-phosphate acyltransferase (1-18:1, 2-18:1), lipid particle (No2) (r_2343No2)
   0.00015579 prot_C5DJP9 [cytoplasm] + pmet_r_2343 [lipid particle] → coenzyme A [lipid particle] + phosphatidate (1-18:1, 2-18:1) [lipid particle]
   Genes: C5DJP9_LACTC

523. dihydroxyacetone phosphate acyltransferase (16:0), lipid particle (r_2320), EC 2.3.1.15, 2.3.1.42
   dihydroxyacetone phosphate + palmitoyl-CoA → coenzyme A + acylglycerone phosphate (16:0)  (lipid particle)
   Genes: C5DJK4_LACTC or C5DHV5_LACTC

524. dihydroxyacetone phosphate acyltransferase (16:1), lipid particle (r_2321), EC 2.3.1.15, 2.3.1.42
   dihydroxyacetone phosphate + palmitoleoyl-CoA(4-) → coenzyme A + acylglycerone phosphate (16:1)  (lipid particle)
   Genes: C5DJK4_LACTC or C5DHV5_LACTC

525. dihydroxyacetone phosphate acyltransferase (18:0), lipid particle (r_2322), EC 2.3.1.15, 2.3.1.42
   dihydroxyacetone phosphate + stearoyl-CoA → coenzyme A + acylglycerone phosphate (18:0)  (lipid particle)
   Genes: C5DJK4_LACTC or C5DHV5_LACTC

526. dihydroxyacetone phosphate acyltransferase (18:1), lipid particle (r_2323), EC 2.3.1.15, 2.3.1.42
   dihydroxyacetone phosphate + oleoyl-CoA → coenzyme A + acylglycerone phosphate (18:1)  (lipid particle)
   Genes: C5DJK4_LACTC or C5DHV5_LACTC

527. PS decarboxylase (1-16:0, 2-16:1), Golgi membrane (r_2472), EC 4.1.1.65
   phosphatidyl-L-serine (1-16:0, 2-16:1) + H+ → carbon dioxide + phosphatidylethanolamine (1-16:0, 2-16:1)  (Golgi membrane)
   Genes: C5DCE8_LACTC

528. PS decarboxylase (1-16:1, 2-16:1), Golgi membrane (r_2473), EC 4.1.1.65
   H+ + phosphatidyl-L-serine (1-16:1, 2-16:1) → carbon dioxide + phosphatidylethanolamine (1-16:1, 2-16:1)  (Golgi membrane)
   Genes: C5DCE8_LACTC

529. PS decarboxylase (1-18:0, 2-16:1), Golgi membrane (r_2474), EC 4.1.1.65
   H+ + phosphatidyl-L-serine (1-18:0, 2-16:1) → carbon dioxide + phosphatidylethanolamine (1-18:0, 2-16:1)  (Golgi membrane)
   Genes: C5DCE8_LACTC

530. PS decarboxylase (1-18:1, 2-16:1), Golgi membrane (r_2475), EC 4.1.1.65
   H+ + phosphatidyl-L-serine (1-18:1, 2-16:1) → carbon dioxide + phosphatidylethanolamine (1-18:1, 2-16:1)  (Golgi membrane)
   Genes: C5DCE8_LACTC

531. PS decarboxylase (1-16:0, 2-18:1), Golgi membrane (r_2476), EC 4.1.1.65
   H+ + phosphatidyl-L-serine (1-16:0, 2-18:1) → carbon dioxide + phosphatidylethanolamine (1-16:0, 2-18:1)  (Golgi membrane)
   Genes: C5DCE8_LACTC

532. PS decarboxylase (1-16:1, 2-18:1), Golgi membrane (r_2477), EC 4.1.1.65
   H+ + phosphatidyl-L-serine (1-16:1, 2-18:1) → carbon dioxide + phosphatidylethanolamine (1-16:1, 2-18:1)  (Golgi membrane)
   Genes: C5DCE8_LACTC

533. PS decarboxylase (1-18:0, 2-18:1), Golgi membrane (r_2478), EC 4.1.1.65
   H+ + phosphatidyl-L-serine (1-18:0, 2-18:1) → carbon dioxide + phosphatidylethanolamine (1-18:0, 2-18:1)  (Golgi membrane)
   Genes: C5DCE8_LACTC

534. PS decarboxylase (1-18:1, 2-18:1), Golgi membrane (r_2479), EC 4.1.1.65
   H+ + phosphatidyl-L-serine (1-18:1, 2-18:1) → carbon dioxide + phosphatidylethanolamine (1-18:1, 2-18:1)  (Golgi membrane)
   Genes: C5DCE8_LACTC

535. PS decarboxylase (1-16:0, 2-16:1), vacuolar membrane (r_2480), EC 4.1.1.65
   phosphatidyl-L-serine (1-16:0, 2-16:1) + H+ → carbon dioxide + phosphatidylethanolamine (1-16:0, 2-16:1)  (vacuolar membrane)
   Genes: C5DCE8_LACTC

536. PS decarboxylase (1-16:1, 2-16:1), vacuolar membrane (r_2481), EC 4.1.1.65
   H+ + phosphatidyl-L-serine (1-16:1, 2-16:1) → carbon dioxide + phosphatidylethanolamine (1-16:1, 2-16:1)  (vacuolar membrane)
   Genes: C5DCE8_LACTC

537. PS decarboxylase (1-18:0, 2-16:1), vacuolar membrane (r_2482), EC 4.1.1.65
   H+ + phosphatidyl-L-serine (1-18:0, 2-16:1) → carbon dioxide + phosphatidylethanolamine (1-18:0, 2-16:1)  (vacuolar membrane)
   Genes: C5DCE8_LACTC

538. PS decarboxylase (1-18:1, 2-16:1), vacuolar membrane (r_2483), EC 4.1.1.65
   H+ + phosphatidyl-L-serine (1-18:1, 2-16:1) → carbon dioxide + phosphatidylethanolamine (1-18:1, 2-16:1)  (vacuolar membrane)
   Genes: C5DCE8_LACTC

539. PS decarboxylase (1-16:0, 2-18:1), vacuolar membrane (r_2484), EC 4.1.1.65
   H+ + phosphatidyl-L-serine (1-16:0, 2-18:1) → carbon dioxide + phosphatidylethanolamine (1-16:0, 2-18:1)  (vacuolar membrane)
   Genes: C5DCE8_LACTC

540. PS decarboxylase (1-16:1, 2-18:1), vacuolar membrane (r_2485), EC 4.1.1.65
   H+ + phosphatidyl-L-serine (1-16:1, 2-18:1) → carbon dioxide + phosphatidylethanolamine (1-16:1, 2-18:1)  (vacuolar membrane)
   Genes: C5DCE8_LACTC

541. PS decarboxylase (1-18:0, 2-18:1), vacuolar membrane (r_2486), EC 4.1.1.65
   H+ + phosphatidyl-L-serine (1-18:0, 2-18:1) → carbon dioxide + phosphatidylethanolamine (1-18:0, 2-18:1)  (vacuolar membrane)
   Genes: C5DCE8_LACTC

542. PS decarboxylase (1-18:1, 2-18:1), vacuolar membrane (r_2487), EC 4.1.1.65
   H+ + phosphatidyl-L-serine (1-18:1, 2-18:1) → carbon dioxide + phosphatidylethanolamine (1-18:1, 2-18:1)  (vacuolar membrane)
   Genes: C5DCE8_LACTC

543. DGPP phosphatase (1-16:0, 2-16:1), vacuolar membrane (r_3224), EC 3.1.3.4, 3.1.3.81
   H2O + 1,2-diacylglycerol 3-diphosphate (1-16:0, 2-16:1) → phosphatidate (1-16:0, 2-16:1) + phosphate + H+  (vacuolar membrane)
   Genes: C5DM72_LACTC

544. PA phosphatase (1-16:0, 2-16:1), vacuolar membrane (r_2352), EC 3.1.3.4, 3.1.3.81
   phosphatidate (1-16:0, 2-16:1) + H2O → phosphate + diglyceride (1-16:0, 2-16:1)  (vacuolar membrane)
   Genes: C5DM72_LACTC

545. DGPP phosphatase (1-16:1, 2-16:1), vacuolar membrane (r_3225), EC 3.1.3.4, 3.1.3.81
   H2O + 1,2-diacylglycerol 3-diphosphate (1-16:1, 2-16:1) → phosphate + phosphatidate (1-16:1, 2-16:1) + H+  (vacuolar membrane)
   Genes: C5DM72_LACTC

546. PA phosphatase (1-16:1, 2-16:1), vacuolar membrane (r_2354), EC 3.1.3.4, 3.1.3.81
   H2O + phosphatidate (1-16:1, 2-16:1) → phosphate + diglyceride (1-16:1, 2-16:1)  (vacuolar membrane)
   Genes: C5DM72_LACTC

547. DGPP phosphatase (1-18:0, 2-16:1), vacuolar membrane (r_3226), EC 3.1.3.4, 3.1.3.81
   H2O + 1,2-diacylglycerol 3-diphosphate (1-18:0, 2-16:1) → phosphate + phosphatidate (1-18:0, 2-16:1) + H+  (vacuolar membrane)
   Genes: C5DM72_LACTC

548. PA phosphatase (1-18:0, 2-16:1), vacuolar membrane (r_2356), EC 3.1.3.4, 3.1.3.81
   H2O + phosphatidate (1-18:0, 2-16:1) → phosphate + diglyceride (1-18:0, 2-16:1)  (vacuolar membrane)
   Genes: C5DM72_LACTC

549. DGPP phosphatase (1-18:1, 2-16:1), vacuolar membrane (r_3227), EC 3.1.3.4, 3.1.3.81
   H2O + 1,2-diacylglycerol 3-diphosphate (1-18:1, 2-16:1) → phosphate + phosphatidate (1-18:1, 2-16:1) + H+  (vacuolar membrane)
   Genes: C5DM72_LACTC

550. PA phosphatase (1-18:1, 2-16:1), vacuolar membrane (r_2358), EC 3.1.3.4, 3.1.3.81
   H2O + phosphatidate (1-18:1, 2-16:1) → phosphate + diglyceride (1-18:1, 2-16:1)  (vacuolar membrane)
   Genes: C5DM72_LACTC

551. DGPP phosphatase (1-16:0, 2-18:1), vacuolar membrane (r_3228), EC 3.1.3.4, 3.1.3.81
   H2O + 1,2-diacylglycerol 3-diphosphate (1-16:0, 2-18:1) → phosphate + phosphatidate (1-16:0, 2-18:1) + H+  (vacuolar membrane)
   Genes: C5DM72_LACTC

552. PA phosphatase (1-16:0, 2-18:1), vacuolar membrane (r_2353), EC 3.1.3.4, 3.1.3.81
   H2O + phosphatidate (1-16:0, 2-18:1) → phosphate + diglyceride (1-16:0, 2-18:1)  (vacuolar membrane)
   Genes: C5DM72_LACTC

553. DGPP phosphatase (1-16:1, 2-18:1), vacuolar membrane (r_3229), EC 3.1.3.4, 3.1.3.81
   H2O + 1,2-diacylglycerol 3-diphosphate (1-16:1, 2-18:1) → phosphate + phosphatidate (1-16:1, 2-18:1) + H+  (vacuolar membrane)
   Genes: C5DM72_LACTC

554. PA phosphatase (1-16:1, 2-18:1), vacuolar membrane (r_2355), EC 3.1.3.4, 3.1.3.81
   H2O + phosphatidate (1-16:1, 2-18:1) → phosphate + diglyceride (1-16:1, 2-18:1)  (vacuolar membrane)
   Genes: C5DM72_LACTC

555. DGPP phosphatase (1-18:0, 2-18:1), vacuolar membrane (r_3230), EC 3.1.3.4, 3.1.3.81
   H2O + 1,2-diacylglycerol 3-diphosphate (1-18:0, 2-18:1) → phosphate + phosphatidate (1-18:0, 2-18:1) + H+  (vacuolar membrane)
   Genes: C5DM72_LACTC

556. PA phosphatase (1-18:0, 2-18:1), vacuolar membrane (r_2357), EC 3.1.3.4, 3.1.3.81
   H2O + phosphatidate (1-18:0, 2-18:1) → phosphate + diglyceride (1-18:0, 2-18:1)  (vacuolar membrane)
   Genes: C5DM72_LACTC

557. DGPP phosphatase (1-18:1, 2-18:1), vacuolar membrane (r_3231), EC 3.1.3.4, 3.1.3.81
   H2O + 1,2-diacylglycerol 3-diphosphate (1-18:1, 2-18:1) → phosphate + phosphatidate (1-18:1, 2-18:1) + H+  (vacuolar membrane)
   Genes: C5DM72_LACTC

558. PA phosphatase (1-18:1, 2-18:1), vacuolar membrane (r_2359), EC 3.1.3.4, 3.1.3.81
   H2O + phosphatidate (1-18:1, 2-18:1) → phosphate + diglyceride (1-18:1, 2-18:1)  (vacuolar membrane)
   Genes: C5DM72_LACTC

559. lysoPA phosphatase (16:0), vacuolar membrane (r_3244), EC 3.1.3.4, 3.1.3.81
   H2O + 1-acyl-sn-glycerol 3-phosphate (16:0) → phosphate + 1-monoglyceride (16:0)  (vacuolar membrane)
   Genes: C5DM72_LACTC

560. lysoPA phosphatase (16:1), vacuolar membrane (r_3245), EC 3.1.3.4, 3.1.3.81
   H2O + 1-acyl-sn-glycerol 3-phosphate (16:1) → phosphate + 1-monoglyceride (16:1)  (vacuolar membrane)
   Genes: C5DM72_LACTC

561. lysoPA phosphatase (18:0), vacuolar membrane (r_3246), EC 3.1.3.4, 3.1.3.81
   H2O + 1-acyl-sn-glycerol 3-phosphate (18:0) → phosphate + 1-monoglyceride (18:0)  (vacuolar membrane)
   Genes: C5DM72_LACTC

562. lysoPA phosphatase (18:1), vacuolar membrane (r_3247), EC 3.1.3.4, 3.1.3.81
   H2O + 1-acyl-sn-glycerol 3-phosphate (18:1) → phosphate + 1-monoglyceride (18:1)  (vacuolar membrane)
   Genes: C5DM72_LACTC

563. 2-hexaprenyl-6-methoxyphenol monooxygenase (No1) (r_0022No1)
   2-hexaprenyl-6-methoxyphenol [mitochondrion] + oxygen [mitochondrion] + 5.6689e-06 prot_C5DEJ6 [cytoplasm] + 5.6689e-06 prot_C5DJE5 [cytoplasm] + 5.6689e-06 prot_C5DK97 [cytoplasm] + 5.6689e-06 prot_C5DKX0 [cytoplasm] + 5.6689e-06 prot_C5DMG4 [cytoplasm] + 5.6689e-06 prot_C5E208 [cytoplasm] + 5.6689e-06 prot_C5E2M5 [cytoplasm] → 2-hexaprenyl-6-methoxy-1,4-benzoquinone [mitochondrion] + H2O [mitochondrion]
   Genes: COQ4_LACTC and C5E2M5_LACTC and C5DK97_LACTC and C5E208_LACTC and C5DMG4_LACTC and C5DEJ6_LACTC and C5DJE5_LACTC

564. 2-hexaprenyl-6-methoxy-1,4-benzoquinone methyltransferase (No1) (r_0021No1)
   2-hexaprenyl-6-methoxy-1,4-benzoquinone [mitochondrion] + S-adenosyl-L-methionine [mitochondrion] + 3.9683e-05 prot_C5DEJ6 [cytoplasm] + 3.9683e-05 prot_C5DJE5 [cytoplasm] + 3.9683e-05 prot_C5DK97 [cytoplasm] + 3.9683e-05 prot_C5DKX0 [cytoplasm] + 3.9683e-05 prot_C5DMG4 [cytoplasm] + 3.9683e-05 prot_C5E208 [cytoplasm] + 3.9683e-05 prot_C5E2M5 [cytoplasm] → 2-hexaprenyl-6-methoxy-3-methyl-1,4-benzoquinone [mitochondrion] + H+ [mitochondrion] + S-adenosyl-L-homocysteine [mitochondrion]
   Genes: COQ4_LACTC and C5E2M5_LACTC and C5DK97_LACTC and C5E208_LACTC and C5DMG4_LACTC and C5DEJ6_LACTC and C5DJE5_LACTC

565. quinone oxidoreductase (No1) (r_0963No1)
   2-hexaprenyl-6-methoxy-3-methyl-1,4-benzoquinone [mitochondrion] + H+ [mitochondrion] + NADH [mitochondrion] + oxygen [mitochondrion] + 0.00020425 prot_C5DEJ6 [cytoplasm] + 0.00020425 prot_C5DJE5 [cytoplasm] + 0.00020425 prot_C5DK97 [cytoplasm] + 0.00020425 prot_C5DKX0 [cytoplasm] + 0.00020425 prot_C5DMG4 [cytoplasm] + 0.00020425 prot_C5E208 [cytoplasm] + 0.00020425 prot_C5E2M5 [cytoplasm] → 2-hexaprenyl-5-hydroxy-6-methoxy-3-methyl-1,4-benzoquinone [mitochondrion] + H2O [mitochondrion] + NAD [mitochondrion]
   Genes: COQ4_LACTC and C5E2M5_LACTC and C5DK97_LACTC and C5E208_LACTC and C5DMG4_LACTC and C5DEJ6_LACTC and C5DJE5_LACTC

566. hexaprenyldihydroxybenzoate methyltransferase (No1) (r_0532No1)
   2-hexaprenyl-5-hydroxy-6-methoxy-3-methyl-1,4-benzoquinone [mitochondrion] + H+ [mitochondrion] + S-adenosyl-L-methionine [mitochondrion] + 3.9683e-05 prot_C5DEJ6 [cytoplasm] + 3.9683e-05 prot_C5DJE5 [cytoplasm] + 3.9683e-05 prot_C5DK97 [cytoplasm] + 3.9683e-05 prot_C5DKX0 [cytoplasm] + 3.9683e-05 prot_C5DMG4 [cytoplasm] + 3.9683e-05 prot_C5E208 [cytoplasm] + 3.9683e-05 prot_C5E2M5 [cytoplasm] → S-adenosyl-L-homocysteine [mitochondrion] + ubiquinol-6 [mitochondrion]
   Genes: COQ4_LACTC and C5E2M5_LACTC and C5DK97_LACTC and C5E208_LACTC and C5DMG4_LACTC and C5DEJ6_LACTC and C5DJE5_LACTC

567. 2-oxo-4-methyl-3-carboxypentanoate decarboxylation (No1) (r_0030No1)
   (2S)-2-isopropyl-3-oxosuccinate [mitochondrion] + H+ [mitochondrion] + 2.2474e-07 prot_C5DFQ6 [cytoplasm] → 4-methyl-2-oxopentanoate [mitochondrion] + carbon dioxide [mitochondrion]
   Genes: C5DFQ6_LACTC

568. acetolactate synthase (arm) (arm_r_0097)
   H+ + 2 pyruvate → pmet_r_0097  (mitochondrion)
   Genes: (C5E3D1_LACTC and C5DGD9_LACTC) or C5DGD9_LACTC

569. acetolactate synthase (No1) (r_0097No1)
   3.4507e-05 prot_C5DGD9 [cytoplasm] + 3.4507e-05 prot_C5E3D1 [cytoplasm] + pmet_r_0097 [mitochondrion] → 2-acetyllactic acid [mitochondrion] + carbon dioxide [mitochondrion]
   Genes: C5E3D1_LACTC and C5DGD9_LACTC

570. acetohydroxy acid isomeroreductase (No1) (r_0096No1)
   2-acetyllactic acid [mitochondrion] + H+ [mitochondrion] + NADPH [mitochondrion] + 0.00039683 prot_C5DNI3 [cytoplasm] → (R)-2,3-dihydroxy-3-methylbutanoate [mitochondrion] + NADP(+) [mitochondrion]
   Genes: C5DNI3_LACTC

571. dihydroxy-acid dehydratase (2,3-dihydroxy-3-methylbutanoate) (r_0352), EC 4.2.1.9
   (R)-2,3-dihydroxy-3-methylbutanoate → 3-methyl-2-oxobutanoate + H2O  (mitochondrion)
   Genes: C5DCB1_LACTC

572. acetolactate synthase (No2) (r_0097No2)
   3.4507e-05 prot_C5DGD9 [cytoplasm] + pmet_r_0097 [mitochondrion] → 2-acetyllactic acid [mitochondrion] + carbon dioxide [mitochondrion]
   Genes: C5DGD9_LACTC

573. acetyl-CoA synthetase nuclear (No1) (r_0114No1)
   acetate [nucleus] + ATP [nucleus] + coenzyme A [nucleus] + 4.1708e-06 prot_C5DMS2 [cytoplasm] → acetyl-CoA [nucleus] + AMP [nucleus] + diphosphate [nucleus]
   Genes: C5DMS2_LACTC

574. adenylate kinase (arm) (arm_r_0148)
   AMP + ATP → pmet_r_0148  (cytoplasm)
   Genes: C5E211_LACTC or C5DI74_LACTC

575. adenylate kinase (No1) (r_0148No1)
   pmet_r_0148 + 5.5556e-06 prot_C5E211 → 2 ADP  (cytoplasm)
   Genes: C5E211_LACTC

576. adenylate kinase (No2) (r_0148No2)
   pmet_r_0148 + 5.5556e-06 prot_C5DI74 → 2 ADP  (cytoplasm)
   Genes: C5DI74_LACTC

577. aldehyde dehydrogenase (2-phenylethanol, NAD) (arm) (arm_r_0169)
   H+ + NADH + phenylacetaldehyde → pmet_r_0169  (cytoplasm)
   Genes: C5DB81_LACTC or C5DNB7_LACTC or C5DB81_LACTC or C5DGI5_LACTC or C5DNB7_LACTC or C5E209_LACTC

578. aldehyde dehydrogenase (2-phenylethanol, NAD) (No1) (r_0169No1)
   8.0515e-06 prot_C5DB81 + pmet_r_0169 → 2-phenylethanol + NAD  (cytoplasm)
   Genes: C5DB81_LACTC

579. aldehyde dehydrogenase (2-phenylethanol, NAD) (No2) (r_0169No2)
   8.0515e-06 prot_C5DNB7 + pmet_r_0169 → 2-phenylethanol + NAD  (cytoplasm)
   Genes: C5DNB7_LACTC

580. aldehyde dehydrogenase (2-phenylethanol, NAD) (No3) (r_0169No3)
   8.0515e-06 prot_C5DGI5 + pmet_r_0169 → 2-phenylethanol + NAD  (cytoplasm)
   Genes: C5DB81_LACTC

581. aldehyde dehydrogenase (2-phenylethanol, NAD) (No4) (r_0169No4)
   8.0515e-06 prot_C5E209 + pmet_r_0169 → 2-phenylethanol + NAD  (cytoplasm)
   Genes: C5DGI5_LACTC

582. catalase (No1) (r_0255No1)
   2 hydrogen peroxide + 2.2222e-09 prot_C5DLD8 → 2 H2O + oxygen  (cytoplasm)
   Genes: C5DLD8_LACTC

583. catalase (No1) (r_0256No1)
   2 hydrogen peroxide [peroxisome] + 1.2346e-07 prot_C5DID4 [cytoplasm] → 2 H2O [peroxisome] + oxygen [peroxisome]
   Genes: C5DID4_LACTC

584. formaldehyde dehydrogenase (No1) (r_0443No1)
   formaldehyde + glutathione + NAD + 3.1458e-06 prot_C5E209 → H+ + NADH + S-formylglutathione  (cytoplasm)
   Genes: C5E209_LACTC

585. glycogen phosphorylase (No1) (r_0511No1)
   glycogen + phosphate + 5.5006e-06 prot_C5DLN2 → D-glucose 1-phosphate  (cytoplasm)
   Genes: C5DLN2_LACTC

586. hexokinase (D-fructose:ATP) (arm) (arm_r_0533)
   ATP + D-fructose → pmet_r_0533  (cytoplasm)
   Genes: C5DFN3_LACTC or C5DLG0_LACTC

587. hexokinase (D-fructose:ATP) (No1) (r_0533No1)
   pmet_r_0533 + 4.9781e-06 prot_C5DFN3 → ADP + D-fructose 6-phosphate + H+  (cytoplasm)
   Genes: C5DFN3_LACTC

588. hexokinase (D-fructose:ATP) (No2) (r_0533No2)
   pmet_r_0533 + 4.9781e-06 prot_C5DLG0 → ADP + D-fructose 6-phosphate + H+  (cytoplasm)
   Genes: C5DLG0_LACTC

589. hexokinase (D-mannose:ATP) (arm) (arm_r_0535)
   ATP + D-mannose → pmet_r_0535  (cytoplasm)
   Genes: C5DFN3_LACTC or C5DLG0_LACTC

590. hexokinase (D-mannose:ATP) (No1) (r_0535No1)
   4.9781e-06 prot_C5DFN3 + pmet_r_0535 → ADP + D-mannose 6-phosphate + H+  (cytoplasm)
   Genes: C5DFN3_LACTC

591. hexokinase (D-mannose:ATP) (No2) (r_0535No2)
   4.9781e-06 prot_C5DLG0 + pmet_r_0535 → ADP + D-mannose 6-phosphate + H+  (cytoplasm)
   Genes: C5DLG0_LACTC

592. isocitrate dehydrogenase (NADP+), peroxisomal (arm) (arm_r_0661)
   isocitrate + NADP(+) → pmet_r_0661  (peroxisome)
   Genes: C5E3B7_LACTC or C5DFE6_LACTC

593. isocitrate dehydrogenase (NADP+), peroxisomal (No1) (r_0661No1)
   4.7646e-06 prot_C5E3B7 [cytoplasm] + pmet_r_0661 [peroxisome] → 2-oxoglutarate [peroxisome] + carbon dioxide [peroxisome] + NADPH [peroxisome]
   Genes: C5E3B7_LACTC

594. isocitrate dehydrogenase (NADP+), peroxisomal (No2) (r_0661No2)
   4.7646e-06 prot_C5DFE6 [cytoplasm] + pmet_r_0661 [peroxisome] → 2-oxoglutarate [peroxisome] + carbon dioxide [peroxisome] + NADPH [peroxisome]
   Genes: C5DFE6_LACTC

595. L-hydroxyproline reductase (NADP) (No1) (r_0687No1)
   1-pyrroline-3-hydroxy-5-carboxylic acid + 2 H+ + NADPH + 4.0026e-07 prot_C5DJQ4 → L-proline + NADP(+)  (cytoplasm)
   Genes: C5DJQ4_LACTC

596. L-threonine deaminase (No1) (r_0693No1)
   L-threonine [mitochondrion] + 9.6787e-07 prot_C5DCQ0 [cytoplasm] → 2-oxobutanoate [mitochondrion] + ammonium [mitochondrion]
   Genes: C5DCQ0_LACTC

597. 2-aceto-2-hydroxybutanoate synthase (arm) (arm_r_0016)
   2-oxobutanoate + H+ + pyruvate → pmet_r_0016  (mitochondrion)
   Genes: (C5E3D1_LACTC and C5DGD9_LACTC) or C5DGD9_LACTC

598. 2-aceto-2-hydroxybutanoate synthase (No1) (r_0016No1)
   pmet_r_0016 [mitochondrion] + 1.7253e-05 prot_C5DGD9 [cytoplasm] + 1.7253e-05 prot_C5E3D1 [cytoplasm] → (S)-2-acetyl-2-hydroxybutanoate [mitochondrion] + carbon dioxide [mitochondrion]
   Genes: C5E3D1_LACTC and C5DGD9_LACTC

599. ketol-acid reductoisomerase (2-aceto-2-hydroxybutanoate) (No1) (r_0669No1)
   (S)-2-acetyl-2-hydroxybutanoate [mitochondrion] + H+ [mitochondrion] + NADPH [mitochondrion] + 0.00039683 prot_C5DNI3 [cytoplasm] → (2R,3R)-2,3-dihydroxy-3-methylpentanoate [mitochondrion] + NADP(+) [mitochondrion]
   Genes: C5DNI3_LACTC

600. dihydroxy-acid dehydratase (2,3-dihydroxy-3-methylpentanoate) (r_0353), EC 4.2.1.9
   (2R,3R)-2,3-dihydroxy-3-methylpentanoate → (S)-3-methyl-2-oxopentanoate + H2O  (mitochondrion)
   Genes: C5DCB1_LACTC

601. 2-aceto-2-hydroxybutanoate synthase (No2) (r_0016No2)
   pmet_r_0016 [mitochondrion] + 1.7253e-05 prot_C5DGD9 [cytoplasm] → (S)-2-acetyl-2-hydroxybutanoate [mitochondrion] + carbon dioxide [mitochondrion]
   Genes: C5DGD9_LACTC

602. lanosterol synthase (No1) (r_0698No1)
   (S)-2,3-epoxysqualene + 7.6947e-07 prot_C5E3M7 → lanosterol  (cytoplasm)
   Genes: C5E3M7_LACTC

603. cytochrome P450 lanosterol 14-alpha-demethylase (NADP) (No1) (r_0317No1)
   2 H+ + lanosterol + 3 NADPH + 3 oxygen + 8.1699e-05 prot_C5DM14 + 8.1699e-05 prot_C5DM76 → 4,4-dimethyl-5alpha-cholesta-8,14,24-trien-3beta-ol + formate + 4 H2O + 3 NADP(+)  (cytoplasm)
   Genes: C5DM14_LACTC and C5DM76_LACTC

604. C-14 sterol reductase (r_0231), EC 1.3.1.70
   4,4-dimethyl-5alpha-cholesta-8,14,24-trien-3beta-ol + H+ + NADPH → 14-demethyllanosterol + NADP(+)  (cytoplasm)
   Genes: C5DEH6_LACTC

605. nucleoside diphosphate kinase (No1) (r_0796No1)
   ATP + dADP + 1.3323e-07 prot_C5DCL3 → ADP + dATP  (cytoplasm)
   Genes: C5DCL3_LACTC

606. nucleoside diphosphate kinase (No1) (r_0797No1)
   ATP + dCDP + 1.3323e-07 prot_C5DCL3 → ADP + dCTP  (cytoplasm)
   Genes: C5DCL3_LACTC

607. nucleoside diphosphate kinase (No1) (r_0798No1)
   ATP + dGDP + 1.3323e-07 prot_C5DCL3 → ADP + dGTP  (cytoplasm)
   Genes: C5DCL3_LACTC

608. nucleoside diphosphate kinase (No1) (r_0799No1)
   ATP + dTDP + 2.0886e-05 prot_C5DCL3 → ADP + dTTP  (cytoplasm)
   Genes: C5DCL3_LACTC

609. nucleoside diphosphate kinase (No1) (r_0800No1)
   ATP + GDP + 1.3323e-07 prot_C5DCL3 → ADP + GTP  (cytoplasm)
   Genes: C5DCL3_LACTC

610. nucleoside diphosphate kinase (No1) (r_0801No1)
   ATP + IDP + 1.3323e-07 prot_C5DCL3 → ADP + ITP  (cytoplasm)
   Genes: C5DCL3_LACTC

611. nucleoside-diphosphate kinase (ATP:UDP) (No1) (r_0811No1)
   ATP + UDP + 1.3323e-07 prot_C5DCL3 → ADP + UTP  (cytoplasm)
   Genes: C5DCL3_LACTC

612. porphobilinogen synthase (No1) (r_0935No1)
   2 5-aminolevulinate + 1.7253e-05 prot_C5DGB8 → H+ + 2 H2O + porphobilinogen  (cytoplasm)
   Genes: C5DGB8_LACTC

613. hydroxymethylbilane synthase (r_0557), EC 2.5.1.61
   H2O + 4 porphobilinogen → 4 ammonium + preuroporphyrinogen  (cytoplasm)
   Genes: C5DI89_LACTC

614. uroporphyrinogen-III synthase (r_1083), EC 4.2.1.75
   preuroporphyrinogen → H2O + uroporphyrinogen III  (cytoplasm)
   Genes: C5DF66_LACTC

615. uroporphyrinogen decarboxylase (uroporphyrinogen III) (No1) (r_1081No1)
   4 H+ + uroporphyrinogen III + 0.00087627 prot_C5DDZ3 → 4 carbon dioxide + coproporphyrinogen III  (cytoplasm)
   Genes: C5DDZ3_LACTC

616. coproporphyrinogen oxidase (O2 required) (r_0304), EC 1.3.3.3
   coproporphyrinogen III + 2 H+ + oxygen → 2 carbon dioxide + 2 H2O + protoporphyrinogen  (cytoplasm)
   Genes: C5DE89_LACTC

617. proline oxidase (NAD) (No1) (r_0940No1)
   FAD [mitochondrion] + L-proline [mitochondrion] + 0.00015319 prot_C5DMU1 [cytoplasm] → 1-pyrroline-5-carboxylate [mitochondrion] + FADH2 [mitochondrion]
   Genes: C5DMU1_LACTC

618. protoporphyrinogen oxidase (No1) (r_0942No1)
   3 oxygen [mitochondrion] + 2 protoporphyrinogen [mitochondrion] + 4.6296e-05 prot_C5DJ61 [cytoplasm] → 6 H2O [mitochondrion] + 2 protoporphyrin [mitochondrion]
   Genes: C5DJ61_LACTC

619. ferrochelatase (No1) (r_0436No1)
   iron(2+) [mitochondrion] + protoporphyrin [mitochondrion] + 0.00092593 prot_C5DNA4 [cytoplasm] → ferroheme b [mitochondrion] + 2 H+ [mitochondrion]
   Genes: C5DNA4_LACTC

620. Heme O synthase (No1) (r_0531No1)
   farnesyl diphosphate [mitochondrion] + ferroheme b [mitochondrion] + H2O [mitochondrion] + 8.4175e-05 prot_C5DF41 [cytoplasm] → diphosphate [mitochondrion] + heme o [mitochondrion]
   Genes: C5DF41_LACTC

621. purine-nucleoside phosphorylase (No1) (r_0943No1)
   nicotinamide ribose + phosphate + 4.9603e-06 prot_C5DCI5 + 4.9603e-06 prot_C5DLR5 + 4.9603e-06 prot_C5E222 → alpha-D-ribose 1-phosphate(2-) + H+ + nicotinamide  (cytoplasm)
   Genes: C5DLR5_LACTC and C5DCI5_LACTC and C5E222_LACTC

622. pyrroline-5-carboxylate reductase (No1) (r_0957No1)
   1-pyrroline-5-carboxylate + 2 H+ + NADPH + 4.0026e-07 prot_C5DJQ4 → L-proline + NADP(+)  (cytoplasm)
   Genes: C5DJQ4_LACTC

623. pyruvate dehydrogenase (No1) (r_0961No1)
   coenzyme A [mitochondrion] + NAD [mitochondrion] + pyruvate [mitochondrion] + 3.9739e-06 prot_C5DBI9 [cytoplasm] + 3.9739e-06 prot_C5DCC4 [cytoplasm] + 3.9739e-06 prot_C5DMH5 [cytoplasm] + 3.9739e-06 prot_C5DN45 [cytoplasm] + 3.9739e-06 prot_C5E2N9 [cytoplasm] → acetyl-CoA [mitochondrion] + carbon dioxide [mitochondrion] + NADH [mitochondrion]
   Genes: C5E2N9_LACTC and C5DN45_LACTC and C5DBI9_LACTC and C5DCC4_LACTC and C5DMH5_LACTC

624. S-adenosyl-L-methionine:3-hexaprenyl-4,5-dihydroxylate O-methyltransferase (No1) (r_0985No1)
   3-hexaprenyl-4,5-dihydroxybenzoic acid [mitochondrion] + S-adenosyl-L-methionine [mitochondrion] + 3.9683e-05 prot_C5DEJ6 [cytoplasm] + 3.9683e-05 prot_C5DJE5 [cytoplasm] + 3.9683e-05 prot_C5DK97 [cytoplasm] + 3.9683e-05 prot_C5DKX0 [cytoplasm] + 3.9683e-05 prot_C5DMG4 [cytoplasm] + 3.9683e-05 prot_C5E208 [cytoplasm] + 3.9683e-05 prot_C5E2M5 [cytoplasm] → 3-hexaprenyl-4-hydroxy-5-methoxybenzoic acid [mitochondrion] + H+ [mitochondrion] + S-adenosyl-L-homocysteine [mitochondrion]
   Genes: COQ4_LACTC and C5E2M5_LACTC and C5DK97_LACTC and C5E208_LACTC and C5DMG4_LACTC and C5DEJ6_LACTC and C5DJE5_LACTC

625. tetrahydrofolate aminomethyltransferase (No1) (r_1030No1)
   5,10-methenyl-THF [mitochondrion] + H2O [mitochondrion] + 3.0899e-07 prot_C5DBI9 [cytoplasm] + 3.0899e-07 prot_C5DEC3 [cytoplasm] + 3.0899e-07 prot_C5DFY8 [cytoplasm] + 3.0899e-07 prot_C5E278 [cytoplasm] → 5-formyltetrahydrofolic acid [mitochondrion] + H+ [mitochondrion]
   Genes: C5DFY8_LACTC and C5DEC3_LACTC and C5DBI9_LACTC and C5E278_LACTC

626. B-ketoacyl-CoA reductase ((S)-3-hydroxytetradecanoyl-CoA) (No1) (r_2161No1)
   H+ [endoplasmic reticulum membrane] + 3-oxotetradecanoyl-CoA [endoplasmic reticulum membrane] + NADPH [endoplasmic reticulum membrane] + 2.3641e-06 prot_C5DIE6 [cytoplasm] → NADP(+) [endoplasmic reticulum membrane] + (S)-3-hydroxytetradecanoyl-CoA [endoplasmic reticulum membrane]
   Genes: C5DIE6_LACTC

627. B-hydroxyacyl-CoA dehydratase (trans-tetradec-2-enoyl-CoA) (No1) (r_2168No1)
   (S)-3-hydroxytetradecanoyl-CoA [endoplasmic reticulum membrane] + 1.382e-10 prot_C5DG93 [cytoplasm] → H2O [endoplasmic reticulum membrane] + trans-tetradec-2-enoyl-CoA [endoplasmic reticulum membrane]
   Genes: C5DG93_LACTC

628. trans-2-enoyl-CoA reductase (n-C14:0CoA) (r_2175), EC 1.3.1.93
   H+ + NADPH + trans-tetradec-2-enoyl-CoA → myristoyl-CoA + NADP(+)  (endoplasmic reticulum membrane)
   Genes: C5DIX6_LACTC

629. B-hydroxyacyl-CoA dehydratase (trans-tetradec-2-enoyl-CoA) (reversible) (No1) (r_2168_REVNo1)
   H2O [endoplasmic reticulum membrane] + trans-tetradec-2-enoyl-CoA [endoplasmic reticulum membrane] + 1.382e-10 prot_C5DG93 [cytoplasm] → (S)-3-hydroxytetradecanoyl-CoA [endoplasmic reticulum membrane]
   Genes: C5DG93_LACTC

630. B-ketoacyl-CoA reductase ((S)-3-hydroxypalmitoyl-CoA) (No1) (r_2162No1)
   H+ [endoplasmic reticulum membrane] + 3-oxopalmitoyl-CoA [endoplasmic reticulum membrane] + NADPH [endoplasmic reticulum membrane] + 2.3641e-06 prot_C5DIE6 [cytoplasm] → NADP(+) [endoplasmic reticulum membrane] + (S)-3-hydroxypalmitoyl-CoA [endoplasmic reticulum membrane]
   Genes: C5DIE6_LACTC

631. B-hydroxyacyl-CoA dehydratase (trans-hexadec-2-enoyl-CoA) (No1) (r_2169No1)
   (S)-3-hydroxypalmitoyl-CoA [endoplasmic reticulum membrane] + 1.382e-10 prot_C5DG93 [cytoplasm] → H2O [endoplasmic reticulum membrane] + trans-hexadec-2-enoyl-CoA [endoplasmic reticulum membrane]
   Genes: C5DG93_LACTC

632. trans-2-enoyl-CoA reductase (n-C16:0CoA) (r_2176), EC 1.3.1.93
   H+ + NADPH + trans-hexadec-2-enoyl-CoA → palmitoyl-CoA + NADP(+)  (endoplasmic reticulum membrane)
   Genes: C5DIX6_LACTC

633. glycerol-3-phosphate acyltransferase (16:0), ER membrane (r_2308), EC 2.3.1.15, 2.3.1.42
   palmitoyl-CoA + glycerol 3-phosphate → coenzyme A + 1-acyl-sn-glycerol 3-phosphate (16:0)  (endoplasmic reticulum membrane)
   Genes: C5DJK4_LACTC or C5DHV5_LACTC

634. 1-acyl-sn-glycerol-3-phosphate acyltransferase (1-16:0, 2-16:1), ER membrane (r_2332), EC 2.3.1.23, 2.3.1.51
   palmitoleoyl-CoA(4-) + 1-acyl-sn-glycerol 3-phosphate (16:0) → coenzyme A + phosphatidate (1-16:0, 2-16:1)  (endoplasmic reticulum membrane)
   Genes: C5DNA5_LACTC

635. 1-acyl-sn-glycerol-3-phosphate acyltransferase (1-16:0, 2-18:1), ER membrane (arm) (arm_r_2333)
   oleoyl-CoA + 1-acyl-sn-glycerol 3-phosphate (16:0) → pmet_r_2333  (endoplasmic reticulum membrane)
   Genes: C5DFB6_LACTC or C5DNA5_LACTC

636. 1-acyl-sn-glycerol-3-phosphate acyltransferase (1-16:0, 2-18:1), ER membrane (No1) (r_2333No1)
   pmet_r_2333 [endoplasmic reticulum membrane] + 0.0037037 prot_C5DFB6 [cytoplasm] → coenzyme A [endoplasmic reticulum membrane] + phosphatidate (1-16:0, 2-18:1) [endoplasmic reticulum membrane]
   Genes: C5DFB6_LACTC

637. 1-acyl-sn-glycerol-3-phosphate acyltransferase (1-16:0, 2-18:1), ER membrane (No2) (r_2333No2)
   pmet_r_2333 [endoplasmic reticulum membrane] + 0.0037037 prot_C5DNA5 [cytoplasm] → coenzyme A [endoplasmic reticulum membrane] + phosphatidate (1-16:0, 2-18:1) [endoplasmic reticulum membrane]
   Genes: C5DNA5_LACTC

638. dihydroxyacetone phosphate acyltransferase (16:0), ER membrane (r_2312), EC 2.3.1.15, 2.3.1.42
   palmitoyl-CoA + dihydroxyacetone phosphate → coenzyme A + acylglycerone phosphate (16:0)  (endoplasmic reticulum membrane)
   Genes: C5DJK4_LACTC or C5DHV5_LACTC

639. elongase II (3-oxooctadecanoyl-CoA) (No1) (r_2156No1)
   malonyl-CoA [endoplasmic reticulum membrane] + H+ [endoplasmic reticulum membrane] + palmitoyl-CoA [endoplasmic reticulum membrane] + 3.8052e-05 prot_C5DKD4 [cytoplasm] → carbon dioxide [endoplasmic reticulum membrane] + coenzyme A [endoplasmic reticulum membrane] + 3-oxooctadecanoyl-CoA [endoplasmic reticulum membrane]
   Genes: C5DKD4_LACTC

640. B-ketoacyl-CoA reductase (3-hydroxyoctadecanoyl-CoA) (No1) (r_2163No1)
   H+ [endoplasmic reticulum membrane] + 3-oxooctadecanoyl-CoA [endoplasmic reticulum membrane] + NADPH [endoplasmic reticulum membrane] + 2.3641e-06 prot_C5DIE6 [cytoplasm] → NADP(+) [endoplasmic reticulum membrane] + 3-hydroxyoctadecanoyl-CoA [endoplasmic reticulum membrane]
   Genes: C5DIE6_LACTC

641. B-hydroxyacyl-CoA dehydratase (trans-octadec-2-enoyl-CoA) (No1) (r_2170No1)
   3-hydroxyoctadecanoyl-CoA [endoplasmic reticulum membrane] + 1.382e-10 prot_C5DG93 [cytoplasm] → H2O [endoplasmic reticulum membrane] + trans-octadec-2-enoyl-CoA [endoplasmic reticulum membrane]
   Genes: C5DG93_LACTC

642. trans-2-enoyl-CoA reductase (n-C18:0CoA) (r_2177), EC 1.3.1.93
   H+ + NADPH + trans-octadec-2-enoyl-CoA → stearoyl-CoA + NADP(+)  (endoplasmic reticulum membrane)
   Genes: C5DIX6_LACTC

643. glycerol-3-phosphate acyltransferase (18:0), ER membrane (r_2310), EC 2.3.1.15, 2.3.1.42
   stearoyl-CoA + glycerol 3-phosphate → coenzyme A + 1-acyl-sn-glycerol 3-phosphate (18:0)  (endoplasmic reticulum membrane)
   Genes: C5DJK4_LACTC or C5DHV5_LACTC

644. 1-acyl-sn-glycerol-3-phosphate acyltransferase (1-18:0, 2-16:1), ER membrane (r_2336), EC 2.3.1.23, 2.3.1.51
   palmitoleoyl-CoA(4-) + 1-acyl-sn-glycerol 3-phosphate (18:0) → coenzyme A + phosphatidate (1-18:0, 2-16:1)  (endoplasmic reticulum membrane)
   Genes: C5DNA5_LACTC

645. 1-acyl-sn-glycerol-3-phosphate acyltransferase (1-18:0, 2-18:1), ER membrane (arm) (arm_r_2337)
   oleoyl-CoA + 1-acyl-sn-glycerol 3-phosphate (18:0) → pmet_r_2337  (endoplasmic reticulum membrane)
   Genes: C5DFB6_LACTC or C5DNA5_LACTC

646. 1-acyl-sn-glycerol-3-phosphate acyltransferase (1-18:0, 2-18:1), ER membrane (No1) (r_2337No1)
   0.0037037 prot_C5DFB6 [cytoplasm] + pmet_r_2337 [endoplasmic reticulum membrane] → coenzyme A [endoplasmic reticulum membrane] + phosphatidate (1-18:0, 2-18:1) [endoplasmic reticulum membrane]
   Genes: C5DFB6_LACTC

647. 1-acyl-sn-glycerol-3-phosphate acyltransferase (1-18:0, 2-18:1), ER membrane (No2) (r_2337No2)
   0.0037037 prot_C5DNA5 [cytoplasm] + pmet_r_2337 [endoplasmic reticulum membrane] → coenzyme A [endoplasmic reticulum membrane] + phosphatidate (1-18:0, 2-18:1) [endoplasmic reticulum membrane]
   Genes: C5DNA5_LACTC

648. dihydroxyacetone phosphate acyltransferase (18:0), ER membrane (r_2314), EC 2.3.1.15, 2.3.1.42
   stearoyl-CoA + dihydroxyacetone phosphate → coenzyme A + acylglycerone phosphate (18:0)  (endoplasmic reticulum membrane)
   Genes: C5DJK4_LACTC or C5DHV5_LACTC